Acetyl-CoA biosynthesis in Corynebacterium gallinarum

Class: Metabolic intermediate biosynthesis. Proteins placed by automatic annotation (unreviewed entries).

Sub-pathway: acetyl-CoA from acetate
Step 1 of 2: acetate kinase (EC 2.7.2.1). Genes: ackA (H9627_07305, A0A8I0HPZ2)
  acetate + ATP = acetyl phosphate + ADP [RHEA:11352]
